MapMan bin: Solute transport > carrier-mediated transport > MFS superfamily > organic anion transporter (OATP)
Species: Durio zibethinus
Database: MapMan bin assignment (PLAZA 5.0)
Identifier: 24.2.2.12
Parent bin: Solute transport > carrier-mediated transport > MFS superfamily

Genes assigned to this bin (4):
- Duzib132G0498
- Duzib147G1437
- Duzib187G0375
- Duzib248G0456
